Isoprenoid biosynthesis in Pseudomonas aeruginosa PAO1

Genome GCF_000006765.1 (Gammaproteobacteria); 11 of 18 orthologous groups present.

- GlpA, Glycerol-3-phosphate dehydrogenase (COG0578; EC 1.1.5.3): PA3025 (NP_251715.1, 526 aa), PA3584 (NP_252274.1, 512 aa), PA4991 (NP_253678.1, 391 aa)
- GpsA, Glycerol-3-phosphate dehydrogenase (COG0240; EC 1.1.1.94): PA1614 (NP_250305.1, 340 aa)
- Idi, Isopentenyldiphosphate isomerase (COG1443; EC 5.3.3.2): PA4841 (NP_253528.1, 178 aa)
- LldD, Isopentenyl-diphosphate delta-isomerase (COG1304; EC 5.3.3.2): PA2382 (NP_251072.1, 383 aa), PA4771 (NP_253459.1, 381 aa)
- Dxr, 1-deoxy-D-xylulose 5-phosphate reductoisomerase (COG0743; EC 1.1.1.267): PA3650 (NP_252340.1, 396 aa)
- IspA, Geranylgeranyl pyrophosphate synthase (COG0142; EC 2.5.1.10): PA4043 (NP_252732.1, 295 aa), PA4569 (NP_253259.1, 322 aa)
- IspD, 2-C-methyl-D-erythritol 4-phosphate cytidylyltransferase (COG1211; EC 2.7.7.60): PA3633 (NP_252323.1, 234 aa)
- IspE, 4-diphosphocytidyl-2-C-methyl-D-erythritol 2-phosphate synthase (COG1947; EC 2.7.1.148): PA4669 (NP_253358.1, 282 aa)
- IspF, 2-C-methyl-D-erythritol 2,4-cyclodiphosphate synthase (COG0245; EC 4.6.1.12): PA3627 (NP_252317.1, 157 aa)
- IspG, 4-hydroxy-3-methylbut-2-enyl diphosphate synthase IspG/GcpE (COG0821; EC 1.17.7.1;EC 1.17.7.3): PA3803 (NP_252492.1, 371 aa)
- IspH, 4-Hydroxy-3-methylbut-2-enyl diphosphate reductase IspH (COG0761; EC 1.17.7.4): PA4557 (NP_253247.1, 314 aa)
Not found in this genome: DAK1 (COG2376), GldA (COG0371), PksG (COG3425), HMG1 (COG1257), ERG12 (COG1577), ERG8 (COG3890), MVD1 (COG3407)
